Pathway: Galactose metabolism - Actinomyces oris
KEGG pathway aos00052
Organism: Actinomyces oris (Prokaryotes > Bacteria > Actinomycetota > Actinomyces)
Genes are placed on KEGG's reference pathway by orthology. The organism may not use every step.
Class: Metabolism > Carbohydrate metabolism

## Galactose degradation, Leloir pathway, galactose => alpha-D-glucose-1P (module M00632, partly present)
1) D-Galactose <=> alpha-D-Galactose (R10619, EC 5.1.3.3). Catalysed by aldose 1-epimerase: AXE84_01680.
2) alpha-D-Galactose => alpha-D-Galactose 1-phosphate. ATP + alpha-D-Galactose <=> ADP + alpha-D-Galactose 1-phosphate (R01092, EC 2.7.1.6). Catalysed by galactokinase: AXE84_01260.
3) alpha-D-Galactose 1-phosphate + UDP-glucose <=> UDP-alpha-D-galactose + D-Glucose 1-phosphate. Reaction R00955. No gene is listed for this step.
4) UDP-alpha-D-galactose <=> UDP-glucose. UDP-glucose <=> UDP-alpha-D-galactose (R00291, EC 5.1.3.2). Catalysed by UDP-glucose 4-epimerase: AXE84_07640.

## Further reactions
- D-Tagatose 6-phosphate <=> D-Tagatose 1,6-bisphosphate. D-Tagatose 6-phosphate + ATP <=> D-Tagatose 1,6-bisphosphate + ADP (R03236, EC 2.7.1.11). Catalysed by 6-phosphofructokinase 1: AXE84_08455; ATP-dependent phosphofructokinase / diphosphate-dependent phosphofructokinase: AXE84_11085.
- D-Tagatose 6-phosphate <=> D-Tagatose 1,6-bisphosphate. CTP + D-Tagatose 6-phosphate <=> CDP + D-Tagatose 1,6-bisphosphate (R03237, EC 2.7.1.11). Catalysed by 6-phosphofructokinase 1: AXE84_08455.
- D-Tagatose 6-phosphate <=> D-Tagatose 1,6-bisphosphate. UTP + D-Tagatose 6-phosphate <=> UDP + D-Tagatose 1,6-bisphosphate (R03238, EC 2.7.1.11). Catalysed by 6-phosphofructokinase 1: AXE84_08455.
- D-Tagatose 6-phosphate <=> D-Tagatose 1,6-bisphosphate. ITP + D-Tagatose 6-phosphate <=> IDP + D-Tagatose 1,6-bisphosphate (R03239, EC 2.7.1.11). Catalysed by 6-phosphofructokinase 1: AXE84_08455.
- alpha-D-Glucose <=> alpha-D-Glucose 6-phosphate. ATP + alpha-D-Glucose <=> ADP + alpha-D-Glucose 6-phosphate (R01786, EC 2.7.1.2). Catalysed by glucokinase: AXE84_00645, AXE84_05260, AXE84_00015.
- Galactan => D-Galactose. Galactan + H2O <=> D-Galactose + Galactan (R01105, EC 3.2.1.23). Catalysed by beta-galactosidase: AXE84_08020.
- alpha-D-Galactosyl-(1->3)-1D-myo-inositol <=> D-Galactose + myo-Inositol. alpha-D-Galactosyl-(1->3)-1D-myo-inositol + H2O <=> myo-Inositol + D-Galactose (R01194, EC 3.2.1.22). Catalysed by alpha-galactosidase: AXE84_05110.
- Raffinose => Sucrose. Raffinose + H2O <=> D-Galactose + Sucrose (R01103, EC 3.2.1.22). Catalysed by alpha-galactosidase: AXE84_05110.
- Sucrose => D-Glucose + D-Fructose. Sucrose + H2O <=> D-Fructose + D-Glucose (R00801, EC 3.2.1.10, 3.2.1.20, 3.2.1.26). Catalysed by oligo-1,6-glucosidase: AXE84_08430; alpha-glucosidase: AXE84_10220, AXE84_08940; beta-fructofuranosidase: AXE84_10080, AXE84_11125.
- Raffinose => Melibiose. Raffinose + H2O <=> Melibiose + D-Fructose (R02410, EC 3.2.1.26). Catalysed by beta-fructofuranosidase: AXE84_10080, AXE84_11125.
- Melibiose => D-Galactose + D-Glucose. Melibiose + H2O <=> D-Galactose + D-Glucose (R01101, EC 3.2.1.22). Catalysed by alpha-galactosidase: AXE84_05110.
- Stachyose => D-Galactose + Raffinose. Stachyose + H2O <=> Raffinose + D-Galactose (R03634, EC 3.2.1.22). Catalysed by alpha-galactosidase: AXE84_05110.
- Stachyose => D-Gal alpha 1->6D-Gal alpha 1->6D-Glucose. Stachyose + H2O <=> D-Gal alpha 1->6D-Gal alpha 1->6D-Glucose + D-Fructose (R03635, EC 3.2.1.26). Catalysed by beta-fructofuranosidase: AXE84_10080, AXE84_11125.
- D-Gal alpha 1->6D-Gal alpha 1->6D-Glucose => Melibiose + D-Galactose. D-Gal alpha 1->6D-Gal alpha 1->6D-Glucose + H2O <=> D-Galactose + Melibiose (R05549, EC 3.2.1.22). Catalysed by alpha-galactosidase: AXE84_05110.
- D-Glucose 1-phosphate <=> UDP-glucose. UTP + D-Glucose 1-phosphate <=> Diphosphate + UDP-glucose (R00289, EC 2.7.7.9). Catalysed by UTP--glucose-1-phosphate uridylyltransferase: AXE84_11345.
- D-Glucose 1-phosphate <=> alpha-D-Glucose 6-phosphate (R00959, EC 5.4.2.2). Catalysed by phosphoglucomutase: AXE84_04355.
- 3-beta-D-Galactosyl-sn-glycerol <=> Glycerol + D-Galactose. 3-beta-D-Galactosyl-sn-glycerol + H2O <=> D-Galactose + Glycerol (R01104, EC 3.2.1.22). Catalysed by alpha-galactosidase: AXE84_05110.
- Epimelibiose <=> D-Mannose + D-Galactose. Epimelibiose + H2O <=> D-Mannose + D-Galactose (R01329, EC 3.2.1.22). Catalysed by alpha-galactosidase: AXE84_05110.
- Melibiitol <=> D-Sorbitol + D-Galactose. Melibiitol + H2O <=> D-Sorbitol + D-Galactose (R02926, EC 3.2.1.22). Catalysed by alpha-galactosidase: AXE84_05110.
